Organism: Calamus simplicifolius
Source: MapMan bin assignment (PLAZA 5.0)

Genes assigned to this bin (2):
- CALSI_Maker00049699
- CALSI_Maker00032234

MapMan bin: Lipid metabolism > lipid degradation > fatty acid degradation > glyoxylate cycle > malate synthase
Identifier: 5.7.3.6.4
Parent bin: Lipid metabolism > lipid degradation > fatty acid degradation > glyoxylate cycle
